Disease: Congenital Pain Insensitivity
Species: Mus musculus
Database: Rat Genome Database disease ontology annotations
Description: A syndrome characterized by indifference to PAIN despite the ability to distinguish noxious from non-noxious stimuli. Absent corneal reflexes and INTELLECTUAL DISABILITY may be associated. Familial forms with autosomal recessive and autosomal dominant patterns of inheritance have been described. (Adams et al., Principles of Neurology, 6th ed, p1343)
Identifier: DOID:9008482
Synonyms: channelopathy-associated insensitivity to pain; congenital analgesia; Congenital Indifference to Pain; Congenital Insensitivity To Pain; congenital pain indifference; PAIN INSENSITIVITY
Parent terms: is a syndrome; is a peripheral nervous system disease; is a genetic disease
Child terms with annotated genes: hereditary sensory and autonomic neuropathy type 5 (2); congenital insensitivity to pain with anhidrosis (1); hereditary sensory and autonomic neuropathy type 7 (1); hereditary sensory and autonomic neuropathy type 8 (1); autosomal recessive congenital indifference to pain (1); Marsili syndrome (1); INTELLECTUAL DEVELOPMENTAL DISORDER WITH GASTROINTESTINAL DIFFICULTIES AND HIGH PAIN THRESHOLD (1)
Evidence codes: ISO sequence orthology

Genes annotated directly (14):
- Scn11a (sodium channel, voltage-gated, type XI, alpha): ISO from CTD PMID:24036948
- Prdm12 (PR domain containing 12): ISO from ClinVar PMID:25741868; ISO from CTD PMID:26005867
- Scn9a (sodium channel, voltage-gated, type IX, alpha): ISO from ClinVar PMID:15955112; ISO from ClinVar PMID:17470132
- Flvcr1 (feline leukemia virus subgroup C cellular receptor 1): ISO from ClinVar PMID:21070897
- Gjb6 (gap junction protein, beta 6): ISO from ClinVar PMID:18717672
- Nbas (neuroblastoma amplified sequence): ISO from ClinVar PMID:25741868
- Acvrl1 (activin A receptor, type II-like 1): ISO from ClinVar PMID:10767348
- Cecr2 (CECR2, histone acetyl-lysine reader): ISO from ClinVar PMID:25741868
- Ebf3 (early B cell factor 3): ISO from ClinVar PMID:25741868
- Ntrk1 (neurotrophic tyrosine kinase, receptor, type 1): ISO from ClinVar PMID:10861667
- Ephb4 (Eph receptor B4): ISO from ClinVar PMID:30578106
- Ehmt1 (euchromatic histone methyltransferase 1): ISO from ClinVar PMID:25741868
- Actl6a (actin-like 6A): ISO from ClinVar PMID:25741868
- Ngf (nerve growth factor): ISO from ClinVar PMID:21358750

Genes annotated directly: ISO from ClinVar (5):
Kat6a, Eef2, Rad54l2, Zic1, Asxl3

Further genes annotated to more specific terms (2):
Ppm1d, Zfhx2
